Lipoprotein biosynthesis (signal peptide cleavage) in Anaerosporobacter mobilis DSM 15930

Class: Protein modification. Proteins placed by automatic annotation (unreviewed entries).

Other members. Genes: lspA (SAMN02746066_01064, A0A1M7GR63), lspA (SAMN02746066_03310, A0A1M7LMF6)
